GMP biosynthesis in Ureibacillus thermophilus

Class: Purine metabolism. Proteins placed by automatic annotation (unreviewed entries).

Sub-pathway: GMP from XMP (L-Gln route)
Step 1 of 1: GMP synthase (glutamine-hydrolyzing) (EC 6.3.5.2). Genes: guaA (DKZ56_00590, A0A4P6UPV0)
  XMP + L-glutamine + ATP + H2O = GMP + L-glutamate + AMP + diphosphate + 2 H(+) [RHEA:11680]
